EMBL GEMs Amphibacillus jilinensis Y1: genome-scale metabolic model of Amphibacillus jilinensis Y1
Built automatically with CarveMe from the RefSeq genome (Machado et al. 2018, PMID 30192979).

The model has 1365 reactions, 1004 metabolites and 706 genes. Metabolites by compartment: cytosol 710, extracellular space 162, periplasm 132.
The model file names no subsystems; reactions are grouped by the subsystem or pathway that their identifiers have in BiGG, VMH, KEGG or MetaCyc, so a group may be only a fragment of its pathway.

Subsystems (reactions, genes):
- Exchange and demand reactions: 163, 0
- Cofactor and Prosthetic Group Biosynthesis: 94, 77
- Transport, Inner Membrane: 89, 50
- Glycerophospholipid metabolism: 86, 13
- Nucleotide Salvage Pathway: 84, 49
- Transport: 82, 118
- Alternate Carbon Metabolism: 79, 80
- Cell Envelope Biosynthesis: 73, 30
- Transport, Outer Membrane Porin: 62, 2
- Membrane Lipid Metabolism: 32, 11
- Arginine and proline metabolism: 29, 23
- Transport, extracellular: 23, 9
- Purine and Pyrimidine Biosynthesis: 20, 23
- Methionine Metabolism: 19, 12
- Tyrosine, Tryptophan, and Phenylalanine Metabolism: 19, 21
- Inorganic Ion Transport and Metabolism: 18, 7
- Glycolysis / Gluconeogenesis: 18, 27
- Amino acids and related molecules: 16, 15
- Valine, leucine, and isoleucine metabolism: 15, 12
- Oxidative Phosphorylation: 15, 13
- Lipopolysaccharide Biosynthesis / Recycling: 15, 3
- Reactions with no subsystem: 14, 8
- Carbohydrates and related molecules: 12, 10
- Cysteine Metabolism: 12, 13
- Threonine and Lysine Metabolism: 12, 17
- Pentose phosphate pathway: 12, 17
- Pyruvate metabolism: 11, 10
- Nucleotides and nucleic acids: 10, 8
- Histidine metabolism: 10, 10
- Membrane Metabolism: 9, 0
- Transport, Outer Membrane: 8, 2
- Folate Metabolism: 8, 6
- Glycine and Serine Metabolism: 8, 10
- 4 hydroxyphenylacetate catabolism: 7, 1
- Murein Recycling: 7, 4
- Citric Acid Cycle: 7, 7
- Alanine and Aspartate Metabolism: 6, 6
- Fatty Acid Metabolism: 6, 0
- Sterol Biosynthesis: 6, 3
- Valine, leucine and isoleucine degradation: 6, 4
- Xylan Metabolism: 6, 4
- Butanoate metabolism: 5, 2
- Methylglyoxal Metabolism: 5, 5
- Starch and sucrose metabolism: 5, 6
- Fatty acid synthesis: 5, 2
- Anaplerotic Reactions: 5, 5
- NAD Metabolism: 5, 4
- Nucleotide Metabolism: 4, 4
- Pyrimidine metabolism: 4, 3
- Galactose metabolism: 4, 3
- Glutamate metabolism: 4, 5
- Murein Biosynthesis: 4, 5
- Lysine biosynthesis: 3, 2
- TCA cycle: 3, 3
- Membrane bioenergetics: 3, 3
- Purine metabolism: 3, 2
- Fructose and mannose metabolism: 3, 4
- Mannan Metabolism: 3, 1
- PHAs Metabolism: 2, 0
- Fatty Acid Degradation: 2, 1
- Lipids: 2, 3
- Propanoate metabolism: 2, 1
- Nucleotides: 2, 1
- Amino Acid Metabolism: 2, 3
- Glycerolipid metabolism: 2, 3
- Aromatic Compound degradation: 2, 0
- Glycine, serine and threonine metabolism: 2, 3
- Other Amino Acid Metabolism: 2, 2
- Folate biosynthesis: 2, 2
- Riboflavin metabolism: 2, 2
- Glucan Metabolism: 2, 3
- Glyoxylate and dicarboxylate metabolism: 2, 2
- Laminarine Metabolism: 2, 3
- Sulfur metabolism: 2, 0
- Biomass and maintenance functions: 2, 3
- Nitrogen metabolism: 2, 0
- Pentose and glucuronate interconversions: 2, 1
- 1 2 Propanediol Catabolism: 1, 0
- Vitamins & Cofactor Biosynthesis: 1, 2
- Purine metabolism (De novo): 1, 2
- Stickland Reaction: 1, 1
- Starch metabolism: 1, 1
- Phenylalanine, tyrosine and tryptophan biosynthesis: 1, 2
- ATP-driven transport: 1, 3
- Other function: 1, 1
- UTP/CTP de novo Synthesis: 1, 0
- Fatty acid activation: 1, 0
- Phosphate and sulfur: 1, 0
- Energy Metabolism: 1, 0
- One carbon pool by folate: 1, 2
- Glyoxylate Metabolism: 1, 1
- Glycogen Metabolism: 1, 1
- Calvin cycle/Pentose phosphate pathway: 1, 1
- Glutathione metabolism: 1, 1
- Tyrosine metabolism: 1, 1
- Central Metabolism: 1, 1
- Fatty acid elongation: 1, 2
- Wood Ljungadhl Pathway: 1, 0
- Respiratory chain: 1, 1
- Nitrite metabolism: 1, 1
- Respiration: 1, 1
- Vitamins and Cofactor Biosynthesis: 1, 1
- Putative Transporters: 1, 1
- Raffinose Metabolism: 1, 1
- Oxidoreduction of electron transfer metabolites: 1, 0
- Cofactor and Prosthetic Group Metabolism: 1, 2
- Thiamine metabolism: 1, 1
- Tryptophan metabolism: 1, 2

Biomass reaction Biomass reaction: 0.000215957 10-Formyltetrahydrofolate + 0.497466 L-Alanine + 0.000215957 S-Adenosyl-L-methionine + 0.286451 L-Arginine + 0.233442 L-Asparagine + 0.233442 L-Aspartate + 52.4155 ATP + 0.00504062 Calcium + 0.00504062 Chloride + 0.000557809 Coenzyme A + 9.68419e-05 Co2+ + 0.129292 CTP + 0.000686609 Cu2+ + 0.0886878 L-Cysteine + 0.0253397 DATP + 0.0261638 DCTP + 0.0261638 DGTP + 0.0253397 DTTP + 0.000215957 Flavin adenine dinucleotide oxidized + 0.00650293 Fe2+ + 0.00756142 Fe3+ + 0.254849 L-Glutamine + 0.254849 L-Glutamate + 0.59329 Glycine + 0.208303 GTP + 47.0666 H2O + 0.0917461 L-Histidine + 0.281354 L-Isoleucine + 0.189029 Potassium + 0.436303 L-Leucine + 0.332324 L-Lysine + 0.148832 L-Methionine + 0.00840103 Magnesium + 0.000215957 5,10-Methylenetetrahydrofolate + 0.000669178 Mn2+ + 9.68419e-05 Menaquinol 8 + 0.00177318 Nicotinamide adenine dinucleotide + 0.000432883 Nicotinamide adenine dinucleotide phosphate + 0.179414 L-Phenylalanine + 0.214074 L-Proline + 0.000215957 Pyridoxal 5'-phosphate + 0.000215957 Riboflavin + 0.208977 L-Serine + 0.004201 Sulfate + 0.000215957 5,6,7,8-Tetrahydrofolate + 0.000215957 Thiamine diphosphate + 0.245675 L-Threonine + 0.0550478 L-Tryptophan + 0.133541 L-Tyrosine + 0.0968419 Undecaprenyl-diphospho-N-acetylmuramoyl-(N-acetylglucosamine)-L-ala-D-glu-meso-2,6-diaminopimeloyl-D-ala-D-ala + 0.139553 UTP + 0.409798 L-Valine + 0.000330231 Zinc => 52.2462 ADP + 52.2462 H+ + 52.242 Phosphate + 0.749462 Diphosphate